Organism: Acinetobacter guerrae. Proteins placed by automatic annotation (unreviewed entries).

Member: UDP-glucose 4-epimerase (EC 5.1.3.2). Genes: galE (D7V21_10130, A0A3A8EEY4), galE (D7V21_03380, A0A3A8F3Q6)
  UDP-alpha-D-glucose = UDP-alpha-D-galactose [RHEA:22168]

Pathway: galactose metabolism (carbohydrate metabolism) in Acinetobacter guerrae.
